A KEGG organism pathway
Organism: Neisseria subflava (Prokaryotes > Bacteria > Betaproteobacteria > Neisseria)
Genes are placed on KEGG's reference pathway by orthology. The organism may not use every step.

Reactions:
- Succinate semialdehyde => Succinate. Succinate semialdehyde + NAD+ + H2O <=> Succinate + NADH + H+ (R00713, EC 1.2.1.16, 1.2.1.24). Catalysed by succinate-semialdehyde dehydrogenase / glutarate-semialdehyde dehydrogenase: FAH66_03675; succinate-semialdehyde dehydrogenase: FAH66_05620.
- Succinate semialdehyde => Succinate. Succinate semialdehyde + NADP+ + H2O <=> Succinate + NADPH + H+ (R00714, EC 1.2.1.16, 1.2.1.79). Catalysed by succinate-semialdehyde dehydrogenase / glutarate-semialdehyde dehydrogenase: FAH66_03675; succinate-semialdehyde dehydrogenase: FAH66_05620.
- Propan-2-ol <=> Acetone. Propan-2-ol + NAD+ <=> Acetone + NADH + H+ (R10703, EC 1.1.1.-). Catalysed by alcohol dehydrogenase: FAH66_01675.
- Succinate <=> Fumarate. Quinone + Succinate <=> Hydroquinone + Fumarate (R02164, EC 1.3.5.1). Catalysed by succinate dehydrogenase flavoprotein subunit: sdhA (FAH66_01210); succinate dehydrogenase iron-sulfur subunit: FAH66_01215; succinate dehydrogenase cytochrome b subunit: sdhC (FAH66_01200); succinate dehydrogenase membrane anchor subunit: sdhD (FAH66_01205).
- Pyruvate => Acetyl-CoA. Acetyl-CoA + Formate <=> CoA + Pyruvate (R00212, EC 2.3.1.54). Catalysed by formate C-acetyltransferase: pflB (FAH66_03375).
- Pyruvate => (S)-2-Acetolactate. (S)-2-Acetolactate + CO2 <=> 2 Pyruvate (R00226, EC 2.2.1.6). Catalysed by acetolactate synthase I/II/III large subunit: ilvB (FAH66_06725); acetolactate synthase I/III small subunit: ilvN (FAH66_06730).
- (R)-Acetoin <=> (R,R)-Butane-2,3-diol. (R,R)-Butane-2,3-diol + NAD+ <=> (R)-Acetoin + NADH + H+ (R02946, EC 1.1.1.4). Catalysed by (R,R)-butanediol dehydrogenase / meso-butanediol dehydrogenase / diacetyl reductase: FAH66_01375.
- Diacetyl => (R)-Acetoin. (R)-Acetoin + NAD+ <=> Diacetyl + NADH + H+ (R02855, EC 1.1.1.303). Catalysed by (R,R)-butanediol dehydrogenase / meso-butanediol dehydrogenase / diacetyl reductase: FAH66_01375.
- meso-2,3-Butanediol <=> (S)-Acetoin. meso-2,3-Butanediol + NAD+ <=> (S)-Acetoin + NADH + H+ (R10504, EC 1.1.1.-). Catalysed by (R,R)-butanediol dehydrogenase / meso-butanediol dehydrogenase / diacetyl reductase: FAH66_01375.

Name of this pathway: Butanoate metabolism - Neisseria subflava
KEGG pathway nsf00650
Class: Metabolism > Carbohydrate metabolism
